GMP biosynthesis via salvage pathway in Oricola thermophila

Class: Purine metabolism. Proteins placed by automatic annotation (unreviewed entries).

Sub-pathway: GMP from guanine
Step 1 of 1: hypoxanthine phosphoribosyltransferase (EC 2.4.2.8); xanthine phosphoribosyltransferase (EC 2.4.2.22). Genes: gpt (HTY61_04045, A0A6N1VAI5)
  GMP + diphosphate = guanine + 5-phospho-alpha-D-ribose 1-diphosphate [RHEA:25424]
  IMP + diphosphate = hypoxanthine + 5-phospho-alpha-D-ribose 1-diphosphate [RHEA:17973]
  XMP + diphosphate = xanthine + 5-phospho-alpha-D-ribose 1-diphosphate [RHEA:10800]
